PRPP biosynthesis I

Organism: Bacillus subtilis 168
Source: BsubCyc 2.6
This pathway was predicted computationally in this organism.

Identifier: PWY0-662
Synonyms: 5-phosphoribosyl 1-pyrophosphate biosynthesis
Pathway class: PRPP Biosynthesis
Linked pathways: D-ribose 5-phosphate -> ribose degradation
Evidence: computational

Reactions in order:
1. D-ribose 5-phosphate + ATP => H+ + 5-phospho-α-D-ribose 1-diphosphate + AMP (EC 2.7.6.1; PRPPSYN-RXN)
   enzyme: phosphoribosylpyrophosphate synthetase, encoded by prs (BSU00510)

Genes (1): prs
